Carbohydrate metabolism > fermentation > lactic acid fermentation > L-lactate dehydrogenase
Oryza alta, MapMan bin assignment (PLAZA 5.0)

Identifier: 3.11.2.1
Parent bin: Carbohydrate metabolism > fermentation > lactic acid fermentation

Genes assigned to this bin (4):
GWHGAZTO016167, GWHGAZTO036569, GWHGAZTO067948, GWHGAZTO085473
